Organism: Musa acuminata
Source: MapMan bin assignment (PLAZA 5.0)

Genes assigned to this bin (8):
Ma07_g26680, Ma00_g00230, Ma04_g02710, Ma08_g27960, Ma04_g15220, Ma03_g32720, Ma10_g21480, Ma09_g06180

MapMan bin: Phytohormone action > brassinosteroid > perception and signal transduction > protein kinase (BIN2)
Identifier: 11.3.2.3
Parent bin: Phytohormone action > brassinosteroid > perception and signal transduction
